Organism: Linum usitatissimum
Source: PlantRegMap
Method: promoter motif matches that lie in conserved elements or pass the FunTFBS conservation filter

Targets with a functional binding site (FunTFBS) (722):
Lus10028699.g, Lus10038451.g, Lus10026310.g, Lus10043129.g, Lus10039415.g, Lus10025649.g, Lus10034947.g, Lus10004692.g, Lus10031462.g, Lus10012803.g, Lus10033971.g, Lus10019506.g, Lus10002430.g, Lus10009575.g, Lus10002482.g, Lus10020996.g, Lus10022718.g, Lus10011860.g, Lus10022290.g, Lus10042246.g, Lus10033232.g, Lus10011785.g, Lus10006749.g, Lus10011851.g, Lus10029099.g,
Lus10029893.g, Lus10018412.g, Lus10031240.g, Lus10038850.g, Lus10006460.g, Lus10004105.g, Lus10004978.g, Lus10021903.g, Lus10001785.g, Lus10004994.g, Lus10011590.g, Lus10010108.g, Lus10019764.g, Lus10005145.g, Lus10002904.g, Lus10031047.g, Lus10000563.g, Lus10019936.g, Lus10017041.g, Lus10000965.g, Lus10023719.g, Lus10011583.g, Lus10012775.g, Lus10013712.g, Lus10009834.g,
Lus10001609.g, Lus10001878.g, Lus10009778.g, Lus10015291.g, Lus10018769.g, Lus10008628.g, Lus10019323.g, Lus10042839.g, Lus10019666.g, Lus10006640.g, Lus10023400.g, Lus10036801.g, Lus10012055.g, Lus10022546.g, Lus10028685.g, Lus10034748.g, Lus10016790.g, Lus10007792.g, Lus10042559.g, Lus10037932.g, Lus10008475.g, Lus10003872.g, Lus10003008.g, Lus10020404.g, Lus10022301.g,
Lus10018561.g, Lus10014821.g, Lus10000844.g, Lus10009451.g, Lus10030301.g, Lus10042532.g, Lus10041052.g, Lus10011892.g, Lus10027804.g, Lus10007952.g, Lus10034137.g, Lus10022789.g, Lus10035207.g, Lus10030012.g, Lus10024667.g, Lus10018024.g, Lus10008817.g, Lus10035067.g, Lus10010150.g, Lus10030990.g, Lus10021238.g, Lus10012217.g, Lus10017464.g, Lus10020829.g, Lus10024164.g,
Lus10030403.g, Lus10040910.g, Lus10018410.g, Lus10042589.g, Lus10032594.g, Lus10022928.g, Lus10013347.g, Lus10025698.g, Lus10021196.g, Lus10004328.g, Lus10031986.g, Lus10013519.g, Lus10020862.g, Lus10035148.g, Lus10018694.g, Lus10040703.g, Lus10043206.g, Lus10024958.g, Lus10039247.g, Lus10022099.g, Lus10024559.g, Lus10010193.g, Lus10020068.g, Lus10043002.g, Lus10013274.g,
Lus10028065.g, Lus10008166.g, Lus10041883.g, Lus10033513.g, Lus10011245.g, Lus10018400.g, Lus10037201.g, Lus10015728.g, Lus10036376.g, Lus10032277.g, Lus10002753.g, Lus10006717.g, Lus10023237.g, Lus10008990.g, Lus10010481.g, Lus10015909.g, Lus10012190.g, Lus10020462.g, Lus10041924.g, Lus10017197.g, Lus10014038.g, Lus10021897.g, Lus10024169.g, Lus10012782.g, Lus10035686.g,
Lus10032545.g, Lus10040100.g, Lus10039061.g, Lus10032391.g, Lus10034844.g, Lus10028282.g, Lus10011800.g, Lus10042535.g, Lus10005975.g, Lus10018801.g, Lus10027309.g, Lus10018185.g, Lus10001935.g, Lus10024144.g, Lus10009338.g, Lus10023238.g, Lus10033478.g, Lus10007294.g, Lus10004095.g, Lus10009614.g, Lus10018623.g, Lus10042186.g, Lus10003690.g, Lus10029974.g, Lus10011637.g,
Lus10040008.g, Lus10006133.g, Lus10008025.g, Lus10034346.g, Lus10012657.g, Lus10022200.g, Lus10022708.g, Lus10007321.g, Lus10043237.g, Lus10016964.g, Lus10003664.g, Lus10004543.g, Lus10032888.g, Lus10035477.g, Lus10010235.g, Lus10032906.g, Lus10012970.g, Lus10034710.g, Lus10034030.g, Lus10041395.g, Lus10007646.g, Lus10034967.g, Lus10019169.g, Lus10009633.g, Lus10014004.g,
Lus10003326.g, Lus10028627.g, Lus10018131.g, Lus10016634.g, Lus10022868.g, Lus10026614.g, Lus10011055.g, Lus10017568.g, Lus10028957.g, Lus10006928.g, Lus10007495.g, Lus10033493.g, Lus10001373.g, Lus10041358.g, Lus10040258.g, Lus10025026.g, Lus10035990.g, Lus10006333.g, Lus10031953.g, Lus10037250.g, Lus10018765.g, Lus10024248.g, Lus10012731.g, Lus10008872.g, Lus10029760.g,
Lus10007888.g, Lus10027425.g, Lus10020107.g, Lus10024025.g, Lus10015459.g, Lus10002314.g, Lus10031641.g, Lus10025614.g, Lus10020290.g, Lus10027152.g, Lus10012678.g, Lus10016797.g, Lus10021790.g, Lus10012051.g, Lus10041727.g, Lus10036960.g, Lus10023800.g, Lus10006654.g, Lus10023376.g, Lus10005111.g, Lus10002598.g, Lus10026567.g, Lus10017385.g, Lus10038996.g, Lus10008839.g,
Lus10011154.g, Lus10012826.g, Lus10034065.g, Lus10008782.g, Lus10023229.g, Lus10011195.g, Lus10011162.g, Lus10011577.g, Lus10024643.g, Lus10011153.g, Lus10040259.g, Lus10007037.g, Lus10034298.g, Lus10010949.g, Lus10042141.g, Lus10028453.g, Lus10037670.g, Lus10007965.g, Lus10043155.g, Lus10017478.g, Lus10011572.g, Lus10005518.g, Lus10027803.g, Lus10023949.g, Lus10012191.g,
Lus10037231.g, Lus10030449.g, Lus10030455.g, Lus10013931.g, Lus10021872.g, Lus10007544.g, Lus10005668.g, Lus10039816.g, Lus10032787.g, Lus10029276.g, Lus10005926.g, Lus10039265.g, Lus10013849.g, Lus10002441.g, Lus10014327.g, Lus10012895.g, Lus10008091.g, Lus10028591.g, Lus10002185.g, Lus10002476.g, Lus10020069.g, Lus10034642.g, Lus10003292.g, Lus10014325.g, Lus10011502.g,
Lus10020549.g, Lus10020098.g, Lus10035693.g, Lus10013331.g, Lus10038426.g, Lus10006846.g, Lus10005034.g, Lus10035449.g, Lus10007617.g, Lus10037893.g, Lus10016419.g, Lus10012944.g, Lus10022616.g, Lus10004541.g, Lus10012238.g, Lus10034643.g, Lus10035315.g, Lus10020636.g, Lus10027282.g, Lus10028511.g, Lus10035273.g, Lus10026904.g, Lus10020494.g, Lus10033380.g, Lus10015944.g,
Lus10026035.g, Lus10031529.g, Lus10022300.g, Lus10018508.g, Lus10042514.g, Lus10013460.g, Lus10018103.g, Lus10034862.g, Lus10016930.g, Lus10016661.g, Lus10024625.g, Lus10017681.g, Lus10035074.g, Lus10015800.g, Lus10019034.g, Lus10026729.g, Lus10042909.g, Lus10042591.g, Lus10002835.g, Lus10007123.g, Lus10020499.g, Lus10006590.g, Lus10022481.g, Lus10021769.g, Lus10035275.g,
Lus10008464.g, Lus10031537.g, Lus10023239.g, Lus10042268.g, Lus10018894.g, Lus10012344.g, Lus10023801.g, Lus10036531.g, Lus10009660.g, Lus10023467.g, Lus10039248.g, Lus10023305.g, Lus10004091.g, Lus10014396.g, Lus10040418.g, Lus10023867.g, Lus10013693.g, Lus10012861.g, Lus10007791.g, Lus10040038.g, Lus10027281.g, Lus10031995.g, Lus10017128.g, Lus10023466.g, Lus10024738.g,
Lus10000848.g, Lus10011712.g, Lus10028318.g, Lus10015080.g, Lus10003570.g, Lus10011504.g, Lus10035338.g, Lus10003743.g, Lus10023355.g, Lus10023889.g, Lus10017194.g, Lus10014839.g, Lus10013717.g, Lus10040399.g, Lus10031076.g, Lus10008605.g, Lus10017165.g, Lus10017892.g, Lus10019830.g, Lus10041343.g, Lus10007253.g, Lus10036684.g, Lus10000375.g, Lus10031977.g, Lus10019646.g,
Lus10017616.g, Lus10018617.g, Lus10001487.g, Lus10032193.g, Lus10030879.g, Lus10019021.g, Lus10015161.g, Lus10002416.g, Lus10038847.g, Lus10031321.g, Lus10018449.g, Lus10001837.g, Lus10009265.g, Lus10027868.g, Lus10041308.g, Lus10041291.g, Lus10042327.g, Lus10004544.g, Lus10035165.g, Lus10002962.g, Lus10004283.g, Lus10018393.g, Lus10007906.g, Lus10019598.g, Lus10024371.g,
Lus10028593.g, Lus10002173.g, Lus10027744.g, Lus10020385.g, Lus10040757.g, Lus10035607.g, Lus10002206.g, Lus10013918.g, Lus10028056.g, Lus10020289.g, Lus10004962.g, Lus10032262.g, Lus10003657.g, Lus10003373.g, Lus10023879.g, Lus10041718.g, Lus10011506.g, Lus10023205.g, Lus10011765.g, Lus10003180.g, Lus10012275.g, Lus10003235.g, Lus10038355.g, Lus10023871.g, Lus10001580.g,
Lus10010447.g, Lus10015529.g, Lus10043384.g, Lus10008237.g, Lus10010007.g, Lus10037284.g, Lus10004695.g, Lus10006664.g, Lus10003715.g, Lus10009686.g, Lus10025051.g, Lus10008154.g, Lus10007150.g, Lus10035758.g, Lus10007029.g, Lus10029194.g, Lus10032341.g, Lus10023182.g, Lus10009551.g, Lus10002843.g, Lus10042142.g, Lus10013350.g, Lus10012697.g, Lus10025518.g, Lus10019277.g,
Lus10003967.g, Lus10029326.g, Lus10012808.g, Lus10009284.g, Lus10033129.g, Lus10009305.g, Lus10039722.g, Lus10030379.g, Lus10008238.g, Lus10019240.g, Lus10025240.g, Lus10041882.g, Lus10040206.g, Lus10009052.g, Lus10028592.g, Lus10036039.g, Lus10008139.g, Lus10013951.g, Lus10005459.g, Lus10032041.g, Lus10014014.g, Lus10021495.g, Lus10014191.g, Lus10028255.g, Lus10019410.g,
Lus10000670.g, Lus10042261.g, Lus10023338.g, Lus10038888.g, Lus10005041.g, Lus10037470.g, Lus10005216.g, Lus10023121.g, Lus10030243.g, Lus10007021.g, Lus10022775.g, Lus10030809.g, Lus10024879.g, Lus10019814.g, Lus10026388.g, Lus10001481.g, Lus10033977.g, Lus10000688.g, Lus10040147.g, Lus10026609.g, Lus10031518.g, Lus10000492.g, Lus10023515.g, Lus10018815.g, Lus10034966.g,
Lus10034119.g, Lus10036840.g, Lus10009059.g, Lus10007762.g, Lus10020456.g, Lus10012612.g, Lus10014850.g, Lus10018087.g, Lus10015226.g, Lus10042176.g, Lus10023440.g, Lus10017193.g, Lus10008016.g, Lus10000591.g, Lus10018767.g, Lus10001493.g, Lus10006215.g, Lus10042263.g, Lus10031422.g, Lus10039193.g, Lus10005244.g, Lus10032233.g, Lus10014319.g, Lus10041204.g, Lus10001265.g,
Lus10028503.g, Lus10029582.g, Lus10022763.g, Lus10013977.g, Lus10035615.g, Lus10033327.g, Lus10032504.g, Lus10012082.g, Lus10010462.g, Lus10005019.g, Lus10009018.g, Lus10025324.g, Lus10021304.g, Lus10010709.g, Lus10026548.g, Lus10003620.g, Lus10043029.g, Lus10017493.g, Lus10019038.g, Lus10021362.g, Lus10005923.g, Lus10040361.g, Lus10040944.g, Lus10039632.g, Lus10023696.g,
Lus10041884.g, Lus10021896.g, Lus10032190.g, Lus10039527.g, Lus10040281.g, Lus10004460.g, Lus10031826.g, Lus10029273.g, Lus10003575.g, Lus10006615.g, Lus10034349.g, Lus10015479.g, Lus10034897.g, Lus10003144.g, Lus10028016.g, Lus10022356.g, Lus10024160.g, Lus10000968.g, Lus10043238.g, Lus10021868.g, Lus10010858.g, Lus10036839.g, Lus10009659.g, Lus10037297.g, Lus10023141.g,
Lus10034606.g, Lus10035350.g, Lus10033262.g, Lus10006093.g, Lus10037901.g, Lus10025059.g, Lus10024655.g, Lus10028429.g, Lus10031316.g, Lus10021892.g, Lus10031630.g, Lus10002814.g, Lus10036877.g, Lus10032231.g, Lus10043360.g, Lus10003432.g, Lus10026897.g, Lus10028676.g, Lus10040019.g, Lus10030153.g, Lus10041968.g, Lus10005106.g, Lus10039932.g, Lus10038399.g, Lus10042358.g,
Lus10027812.g, Lus10008800.g, Lus10041845.g, Lus10027990.g, Lus10011270.g, Lus10010482.g, Lus10019374.g, Lus10016361.g, Lus10007817.g, Lus10033331.g, Lus10013488.g, Lus10012723.g, Lus10010110.g, Lus10040030.g, Lus10041575.g, Lus10034633.g, Lus10009141.g, Lus10043219.g, Lus10003945.g, Lus10010142.g, Lus10014157.g, Lus10007323.g, Lus10042082.g, Lus10040684.g, Lus10028570.g,
Lus10037448.g, Lus10001363.g, Lus10021266.g, Lus10021987.g, Lus10004419.g, Lus10040942.g, Lus10039294.g, Lus10022918.g, Lus10033630.g, Lus10018396.g, Lus10003619.g, Lus10021754.g, Lus10015622.g, Lus10015819.g, Lus10029870.g, Lus10027866.g, Lus10023244.g, Lus10021284.g, Lus10013312.g, Lus10018695.g, Lus10003676.g, Lus10034334.g, Lus10003030.g, Lus10036709.g, Lus10029240.g,
Lus10021631.g, Lus10006351.g, Lus10002186.g, Lus10039030.g, Lus10007619.g, Lus10040140.g, Lus10014706.g, Lus10034830.g, Lus10013352.g, Lus10010428.g, Lus10035570.g, Lus10019667.g, Lus10027733.g, Lus10023853.g, Lus10026027.g, Lus10038665.g, Lus10038206.g, Lus10019492.g, Lus10021861.g, Lus10016217.g, Lus10009021.g, Lus10016094.g, Lus10027886.g, Lus10041174.g, Lus10024143.g,
Lus10031892.g, Lus10007955.g, Lus10010285.g, Lus10022434.g, Lus10018077.g, Lus10013814.g, Lus10028035.g, Lus10000986.g, Lus10015434.g, Lus10028589.g, Lus10023077.g, Lus10035331.g, Lus10001815.g, Lus10019902.g, Lus10041517.g, Lus10012371.g, Lus10009453.g, Lus10021869.g, Lus10026001.g, Lus10038364.g, Lus10014037.g, Lus10001234.g

Regulon: Lus10016815.g targets
